One subsystem of Path2Models BMID000000142116, a genome-scale metabolic model of Thermoanaerobacterium saccharolyticum (strain DSM 8691 / JW/SL-YS485): 9 reactions and 7 genes.
The model assigns no subsystems; reactions are grouped by the KEGG pathway of their KEGG reaction, so a group may be only a fragment of its pathway. Arrows are two-way because the pipeline did not curate directions.

- H(+) + AMP + Holo-[carboxylase] ⇌ biotinyl-5'-AMP + Apo-[carboxylase] in the intracellular. Biotinyl-5'-AMP:apo-[carboxylase] ligase (AMP-forming) (EC 6.3.4.10, 6.3.4.11, 6.3.4.15, 6.3.4.9), encoded by Tsac_1252.
- H(+) + ATP + biotin ⇌ diphosphate(3-) + biotinyl-5'-AMP in the intracellular. biotin:CoA ligase (AMP-forming) (EC 6.2.1.11, 6.3.4.10, 6.3.4.11, 6.3.4.15, 6.3.4.9), encoded by Tsac_1252.
- 2 H(+) + dethiobiotin(1-) + 2 S-adenosyl-L-methionine + 2 e(-) + a sulfur acceptor ⇌ biotin + 2 5'-deoxyadenosine + 2 L-methionine zwitterion in the intracellular. dethiobiotin:sulfur sulfurtransferase (EC 2.8.1.6), encoded by Tsac_0540 or Tsac_2362.
- H(+) + NADPH + 3-Ketoglutaryl-[acp] methyl ester ⇌ NADP(+) + 3-Hydroxyglutaryl-[acp] methyl ester in the intracellular. 3-hydroxyglutaryl-[acp]-methyl-ester:NADP+ oxidoreductase (EC 1.1.1.100), encoded by Tsac_0623 or Tsac_1753.
- H2O + Enoylglutaryl-[acp] methyl ester ⇌ 3-Hydroxyglutaryl-[acp] methyl ester in the intracellular. 3-hydroxyglutaryl-[acp]-methyl-ester hydro-lyase (EC 4.2.1.59), encoded by Tsac_0293.
- H(+) + NADPH + 3-Ketopimeloyl-[acp] methyl ester ⇌ NADP(+) + 3-Hydroxypimeloyl-[acp] methyl ester in the intracellular. 3-hydroxypimeloyl-[acp]-methyl-ester:NADP+ oxidoreductase (EC 1.1.1.100), encoded by Tsac_0623 or Tsac_1753.
- H2O + Enoylpimeloyl-[acp] methyl ester ⇌ 3-Hydroxypimeloyl-[acp] methyl ester in the intracellular. 3-hydroxypimeloyl-[acp]-methyl-ester hydro-lyase (EC 4.2.1.59), encoded by Tsac_0293.
- CO(2) + holo-[acyl-carrier protein] + 3-Ketopimeloyl-[acp] methyl ester ⇌ carboxyacetyl-[acyl-carrier protein] + Glutaryl-[acp] methyl ester in the intracellular. glutaryl-[acp]-methyl-ester:malonyl-[acyl-carrier protein] C-acyltransferase (decarboxylating) (EC 2.3.1.179, 2.3.1.41), encoded by Tsac_1755.
- CO(2) + holo-[acyl-carrier protein] + 3-Ketoglutaryl-[acp] methyl ester ⇌ carboxyacetyl-[acyl-carrier protein] + Malonyl-[acp] methyl ester in the intracellular. malonyl-[acyl-carrier protein]-methyl-ester:malonyl-[acyl-carrier protein] C-acyltransferase (EC 2.3.1.179, 2.3.1.41), encoded by Tsac_1755.

Subsystem: Biotin metabolism